Isopentenyl diphosphate biosynthesis via DXP pathway in Acetobacter fabarum

Class: Isoprenoid biosynthesis. Proteins placed by automatic annotation (unreviewed entries).

Sub-pathway: isopentenyl diphosphate from 1-deoxy-D-xylulose 5-phosphate
Step 1 of 6: 1-deoxy-D-xylulose-5-phosphate reductoisomerase (EC 1.1.1.267). Genes: dxr (B8X00_02740, A0A269Y251)
  2-C-methyl-D-erythritol 4-phosphate + NADP(+) = 1-deoxy-D-xylulose 5-phosphate + NADPH + H(+) [RHEA:13717]
Step 3 of 6: 4-(cytidine 5'-diphospho)-2-C-methyl-D-erythritol kinase (EC 2.7.1.148). Genes: ispE (B8X00_11225, A0A269XV90)
  4-CDP-2-C-methyl-D-erythritol + ATP = 4-CDP-2-C-methyl-D-erythritol 2-phosphate + ADP + H(+) [RHEA:18437]
Step 4 of 6: 2-C-methyl-D-erythritol 2,4-cyclodiphosphate synthase (EC 4.6.1.12); 2-C-methyl-D-erythritol 4-phosphate cytidylyltransferase (EC 2.7.7.60). Genes: ispDF (B8X00_04460, A0A269XZM8)
  4-CDP-2-C-methyl-D-erythritol 2-phosphate = 2-C-methyl-D-erythritol 2,4-cyclic diphosphate + CMP [RHEA:23864]
  2-C-methyl-D-erythritol 4-phosphate + CTP + H(+) = 4-CDP-2-C-methyl-D-erythritol + diphosphate [RHEA:13429]
Step 5 of 6: (E)-4-hydroxy-3-methylbut-2-enyl-diphosphate synthase (flavodoxin) (EC 1.17.7.3). Genes: ispG (B8X00_00655, A0A269Y112)
  (2E)-4-hydroxy-3-methylbut-2-enyl diphosphate + oxidized [flavodoxin] + H2O + 2 H(+) = 2-C-methyl-D-erythritol 2,4-cyclic diphosphate + reduced [flavodoxin] [RHEA:43604]
Step 6 of 6: 4-hydroxy-3-methylbut-2-enyl diphosphate reductase (EC 1.17.7.4). Genes: ispH (B8X00_03745, A0A269Y0I3)
  isopentenyl diphosphate + 2 oxidized [2Fe-2S]-[ferredoxin] + H2O = (2E)-4-hydroxy-3-methylbut-2-enyl diphosphate + 2 reduced [2Fe-2S]-[ferredoxin] + 2 H(+) [RHEA:24488]
  dimethylallyl diphosphate + 2 oxidized [2Fe-2S]-[ferredoxin] + H2O = (2E)-4-hydroxy-3-methylbut-2-enyl diphosphate + 2 reduced [2Fe-2S]-[ferredoxin] + 2 H(+) [RHEA:24825]
